Phenylalanine, tyrosine and tryptophan biosynthesis - Dyadobacter fermentans
KEGG pathway dfe00400
Organism: Dyadobacter fermentans (Prokaryotes > Bacteria > Bacteroidota > Dyadobacter)
Genes are placed on KEGG's reference pathway by orthology. The organism may not use every step.
Class: Metabolism > Amino acid metabolism

[Tryptophan biosynthesis, chorismate => tryptophan (module M00023, complete in this genome)]
1) Chorismate => Anthranilate. Chorismate + Ammonia <=> Anthranilate + Pyruvate + H2O (R00985, EC 4.1.3.27). Catalysed by anthranilate synthase component I: Dfer_3790; anthranilate synthase component II: Dfer_3791. Alternatively: Chorismate + L-Glutamine <=> Anthranilate + Pyruvate + L-Glutamate (R00986, EC 4.1.3.27). Catalysed by anthranilate synthase component I: Dfer_3790; anthranilate synthase component II: Dfer_3791.
2) Anthranilate <=> N-(5-Phospho-D-ribosyl)anthranilate. N-(5-Phospho-D-ribosyl)anthranilate + Diphosphate <=> Anthranilate + 5-Phospho-alpha-D-ribose 1-diphosphate (R01073, EC 2.4.2.18). Catalysed by anthranilate phosphoribosyltransferase: Dfer_3792.
3) N-(5-Phospho-D-ribosyl)anthranilate <=> 1-(2-Carboxyphenylamino)-1-deoxy-D-ribulose 5-phosphate (R03509, EC 5.3.1.24). Catalysed by phosphoribosylanthranilate isomerase: Dfer_3794.
4) 1-(2-Carboxyphenylamino)-1-deoxy-D-ribulose 5-phosphate <=> Indoleglycerol phosphate. 1-(2-Carboxyphenylamino)-1-deoxy-D-ribulose 5-phosphate <=> Indoleglycerol phosphate + CO2 + H2O (R03508, EC 4.1.1.48). Catalysed by indole-3-glycerol phosphate synthase: Dfer_3793.
5) Indoleglycerol phosphate <=> L-Tryptophan. L-Serine + Indoleglycerol phosphate <=> L-Tryptophan + D-Glyceraldehyde 3-phosphate + H2O (R02722, EC 4.2.1.20). Catalysed by tryptophan synthase alpha chain: Dfer_3798; tryptophan synthase beta chain: Dfer_3795.

[Shikimate pathway, phosphoenolpyruvate + erythrose-4P => chorismate (module M00022, partly present)]
1) Phosphoenolpyruvate + D-Erythrose 4-phosphate => 2-Dehydro-3-deoxy-D-arabino-heptonate 7-phosphate. Reaction R01826. No gene is listed for this step.
2) 2-Dehydro-3-deoxy-D-arabino-heptonate 7-phosphate => 3-Dehydroquinate. 2-Dehydro-3-deoxy-D-arabino-heptonate 7-phosphate <=> 3-Dehydroquinate + Orthophosphate (R03083, EC 4.2.3.4). Catalysed by 3-dehydroquinate synthase: Dfer_2884, Dfer_3640.
3) 3-Dehydroquinate <=> 3-Dehydroshikimate. 3-Dehydroquinate <=> 3-Dehydroshikimate + H2O (R03084, EC 4.2.1.10). Catalysed by 3-dehydroquinate dehydratase II: Dfer_2796.
4) 3-Dehydroshikimate <=> Shikimate. Reaction R02413. No gene is listed for this step.
5) Shikimate => Shikimate 3-phosphate. ATP + Shikimate <=> ADP + Shikimate 3-phosphate (R02412, EC 2.7.1.71). Catalysed by shikimate kinase: Dfer_0220.
6) Shikimate 3-phosphate <=> 5-O-(1-Carboxyvinyl)-3-phosphoshikimate. Phosphoenolpyruvate + Shikimate 3-phosphate <=> Orthophosphate + 5-O-(1-Carboxyvinyl)-3-phosphoshikimate (R03460, EC 2.5.1.19). Catalysed by 3-phosphoshikimate 1-carboxyvinyltransferase: Dfer_5009.
7) 5-O-(1-Carboxyvinyl)-3-phosphoshikimate => Chorismate. 5-O-(1-Carboxyvinyl)-3-phosphoshikimate <=> Chorismate + Orthophosphate (R01714, EC 4.2.3.5). Catalysed by chorismate synthase: Dfer_4064.

[Phenylalanine biosynthesis, chorismate => phenylpyruvate => phenylalanine (module M00024, partly present)]
1) Chorismate <=> Prephenate (R01715, EC 5.4.99.5). Catalysed by chorismate mutase: Dfer_4394; chorismate mutase / prephenate dehydratase: Dfer_2767.
2) Prephenate => Phenylpyruvate. Prephenate <=> Phenylpyruvate + H2O + CO2 (R01373, EC 4.2.1.51). Catalysed by chorismate mutase / prephenate dehydratase: Dfer_2767.
3) Phenylpyruvate <=> L-Phenylalanine. L-Phenylalanine + 2-Oxoglutarate <=> Phenylpyruvate + L-Glutamate (R00694, EC 2.6.1.1, 2.6.1.9). Catalysed by aspartate aminotransferase: Dfer_3724; histidinol-phosphate aminotransferase: Dfer_1138, Dfer_2627.

[Tyrosine biosynthesis, chorismate => HPP => tyrosine (module M00025, partly present)]
1) Chorismate <=> Prephenate. Reaction R01715 (Dfer_4394, Dfer_2767), as in step 1 of module M00024.
2) Prephenate <=> 3-(4-Hydroxyphenyl)pyruvate. Prephenate + NAD+ <=> 3-(4-Hydroxyphenyl)pyruvate + CO2 + NADH + H+ (R01728, EC 1.3.1.12). Catalysed by prephenate dehydrogenase: Dfer_3139.
3) 3-(4-Hydroxyphenyl)pyruvate <=> L-Tyrosine. L-Tyrosine + 2-Oxoglutarate <=> 3-(4-Hydroxyphenyl)pyruvate + L-Glutamate (R00734, EC 2.6.1.1, 2.6.1.9). Catalysed by aspartate aminotransferase: Dfer_3724; histidinol-phosphate aminotransferase: Dfer_1138, Dfer_2627.

[Further reactions]
* L-Arogenate => L-Phenylalanine. L-Arogenate <=> L-Phenylalanine + H2O + CO2 (R00691, EC 4.2.1.51). Catalysed by chorismate mutase / prephenate dehydratase: Dfer_2767.
* Indoleglycerol phosphate <=> Indole. Indoleglycerol phosphate <=> Indole + D-Glyceraldehyde 3-phosphate (R02340, EC 4.2.1.20). Catalysed by tryptophan synthase alpha chain: Dfer_3798; tryptophan synthase beta chain: Dfer_3795.
* Indole => L-Tryptophan. L-Serine + Indole <=> L-Tryptophan + H2O (R00674, EC 4.2.1.20). Catalysed by tryptophan synthase alpha chain: Dfer_3798; tryptophan synthase beta chain: Dfer_3795.
* L-Phenylalanine => L-Tyrosine. Tetrahydrobiopterin + L-Phenylalanine + Oxygen <=> Dihydrobiopterin + L-Tyrosine + H2O (R01795, EC 1.14.16.1). Catalysed by phenylalanine-4-hydroxylase: Dfer_2108.

[Modules complete in this genome]
* Tryptophan biosynthesis, chorismate => tryptophan (M00023)
